One subsystem of 9785 (GEMsforTrophicLevels), a genome-scale metabolic model of Loxodonta africana: 44 reactions and 14 genes.

1. HMR_8275, EC 2.4.1.206
   LacCer pool + UDP-N-acetylglucosamine => H+ + lc3Cer + UDP  (Golgi apparatus)
   Genes: B3GNT5

2. HMR_8276, EC 2.4.1.-
   lc3Cer + UDP-galactose => H+ + lc4Cer + UDP  (Golgi apparatus)
   Genes: ENSLAFG00000005853 or ENSLAFG00000026827

3. HMR_8262, EC 2.4.1.69
   GDP-L-fucose + lc4Cer => GDP + H+ + type I H glycolipid  (Golgi apparatus)
   Genes: FUT2 or FUT1

4. HMR_8263
   type I H glycolipid + UDP-N-acetyl-D-galactosamine => H+ + type I A glycolipid + UDP  (Golgi apparatus)
   Genes: ABO

5. HMR_8267, EC 2.4.1.40
   type I H glycolipid + UDP-galactose => H+ + type I B glycolipid + UDP  (Golgi apparatus)
   Genes: ABO

6. HMR_8318, EC 2.4.99.6
   CMP-N-acetylneuraminate + lc4Cer => acngalacglcgalgluside heparan sulfate + CMP + H+  (Golgi apparatus)
   Genes: ST3GAL4 or ST3GAL3

7. HMR_8277, EC 2.4.1.-
   lc3Cer + UDP-galactose => H+ + lactoneotetraosylceramide + UDP  (Golgi apparatus)
   Genes: B3GNT3

8. HMR_8278, EC 2.4.1.-
   lactoneotetraosylceramide + UDP-N-acetylglucosamine => H+ + nLc5Cer + UDP  (Golgi apparatus)
   Genes: B3GNT2

9. HMR_8279, EC 2.4.1.-
   nLc5Cer [Golgi apparatus] + UDP-galactose [Golgi apparatus] => H+ [Golgi apparatus] + nLc6Cer [cytosol] + UDP [Golgi apparatus]
   Genes: B3GNT3

10. UDP-GlcNac:Betagal Beta-1, 3-N-Acetylglucosaminyltransferase 3, Golgi Apparatus
   nLc5Cer + UDP-galactose => H+ + nLc6Cer + UDP  (Golgi apparatus)
   Genes: B3GNT3
   Evidence: PMID 10072769

11. HMR_8291, EC 2.4.1.69
   GDP-L-fucose + nLc6Cer => GDP + H+ + VI2Fuc-nLc6  (Golgi apparatus)
   Genes: FUT2 or FUT1

12. HMR_8292, EC 2.4.1.40
   UDP-N-acetyl-D-galactosamine + VI2Fuc-nLc6 => acgalfucgalacglcgal14acglcgalgluside heparan sulfate + H+ + UDP  (Golgi apparatus)
   Genes: ABO

13. HMR_8293, EC 2.4.1.-
   acgalfucgalacglcgal14acglcgalgluside heparan sulfate + UDP-galactose => galacgalfucgalacglcgal14acglcgalgluside heparan sulfate + H+ + UDP  (Golgi apparatus)
   Genes: B3GNT3

14. HMR_8294, EC 2.4.1.69
   galacgalfucgalacglcgal14acglcgalgluside heparan sulfate + GDP-L-fucose => fucgalacgalfucgalacglcgal14acglcgalgluside heparan sulfate + GDP + H+  (Golgi apparatus)
   Genes: FUT2 or FUT1

15. HMR_8295, EC 2.4.1.40
   fucgalacgalfucgalacglcgal14acglcgalgluside heparan sulfate + UDP-N-acetyl-D-galactosamine => H+ + type IIIAb + UDP  (Golgi apparatus)
   Genes: ABO

16. HMR_8298, EC 2.4.1.40
   UDP-galactose + VI2Fuc-nLc6 => galfucgalacglcgal14acglcgalgluside heparan sulfate + H+ + UDP  (Golgi apparatus)
   Genes: ABO

17. HMR_8330, EC 2.4.1.-
   GDP-L-fucose + VI2Fuc-nLc6 => fucfucgalacglcgal14acglcgalgluside heparan sulfate + GDP + H+  (Golgi apparatus)
   Genes: FUT9

18. HMR_8331, EC 2.4.1.-
   fucfucgalacglcgal14acglcgalgluside heparan sulfate + GDP-L-fucose => fucfucfucgalacglcgal14acglcgalgluside heparan sulfate + GDP + H+  (Golgi apparatus)
   Genes: FUT9

19. HMR_8305
   nLc6Cer + UDP-N-acetylglucosamine => H+ + nLc7Cer + UDP  (Golgi apparatus)
   Genes: B3GNT2

20. HMR_8306, EC 2.4.1.-
   nLc7Cer + UDP-galactose => H+ + nLc8Cer + UDP  (Golgi apparatus)
   Genes: B3GNT3

21. HMR_8307, EC 2.4.1.-
   GDP-L-fucose + nLc8Cer => fucgalacglc13galacglcgal14acglcgalgluside heparan sulfate + GDP + H+  (Golgi apparatus)
   Genes: FUT9

22. HMR_8308, EC 2.4.1.-
   fucgalacglc13galacglcgal14acglcgalgluside heparan sulfate + GDP-L-fucose => fucfucgalacglc13galacglcgal14acglcgalgluside heparan sulfate + GDP + H+  (Golgi apparatus)
   Genes: FUT9

23. HMR_8309, EC 2.4.1.-
   fucfucgalacglc13galacglcgal14acglcgalgluside heparan sulfate + GDP-L-fucose => fucfucfucgalacglc13galacglcgal14acglcgalgluside heparan sulfate + GDP + H+  (Golgi apparatus)
   Genes: FUT9

24. HMR_8316, EC 2.4.1.150
   nLc6Cer + UDP-N-acetylglucosamine => G00077 + H+ + UDP  (Golgi apparatus)
   Genes: ENSLAFG00000029289

25. HMR_8317, EC 2.4.1.-
   G00077 [Golgi apparatus] + UDP-galactose [Golgi apparatus] => H+ [cytosol] + iso-nLc8Cer [cytosol] + UDP [Golgi apparatus]
   Genes: B3GNT3

26. UDP-GlcNac:Betagal Beta-1, 3-N-Acetylglucosaminyltransferase 3, Golgi Apparatus
   G00077 + UDP-galactose => H+ + UDP + I-Antigen  (Golgi apparatus)
   Genes: B3GNT3
   Evidence: PMID 10072769

27. Galactoside 2-Alpha-L-Fucosyltransferase 1, EC 2.4.1.69
   2 GDP-L-fucose + I-Antigen => fucfucgalacglcgalacglcgal14acglcgalgluside heparan sulfate + 2 GDP + 2 H+  (Golgi apparatus)
   Genes: FUT1
   Evidence: PMID 2118655

28. HMR_8302, EC 2.4.1.40
   fucfucgalacglcgalacglcgal14acglcgalgluside heparan sulfate + 2 UDP-galactose => galgalfucfucgalacglcgalacglcgal14acglcgalgluside heparan sulfate + 2 H+ + 2 UDP  (Golgi apparatus)
   Genes: ABO

29. HMR_8332, EC 2.4.1.-
   GDP-L-fucose + nLc6Cer => GDP + H+ + V3Fuc-nLc6Cer  (Golgi apparatus)
   Genes: FUT9

30. HMR_8333, EC 2.4.1.-
   GDP-L-fucose + V3Fuc-nLc6Cer => fucfuc132galacglcgal14acglcgalgluside heparan sulfate + GDP + H+  (Golgi apparatus)
   Genes: FUT9

31. HMR_8334, EC 2.4.1.-
   GDP-L-fucose + nLc6Cer => GDP + H+ + III3Fuc-nLc6Cer  (Golgi apparatus)
   Genes: FUT9

32. HMR_8337, EC 2.4.99.10
   CMP-N-acetylneuraminate + nLc6Cer => CMP + H+ + VI3NeuAc-nLc6Cer  (Golgi apparatus)
   Genes: ST3GAL6

33. HMR_8280, EC 2.4.1.69
   GDP-L-fucose + lactoneotetraosylceramide => GDP + H+ + type II H glycolipid  (Golgi apparatus)
   Genes: FUT2 or FUT1

34. HMR_8281, EC 2.4.1.40
   type II H glycolipid + UDP-galactose => galfuc12gal14acglcgalgluside heparan sulfate + H+ + UDP  (Golgi apparatus)
   Genes: ABO

35. HMR_8284, EC 2.4.1.40
   type II H glycolipid + UDP-N-acetyl-D-galactosamine => acgalfuc12gal14acglcgalgluside heparan sulfate + H+ + UDP  (Golgi apparatus)
   Genes: ABO

36. HMR_8285, EC 2.4.1.-
   acgalfuc12gal14acglcgalgluside heparan sulfate + UDP-galactose => galacgalfuc12gal14acglcgalgluside heparan sulfate + H+ + UDP  (Golgi apparatus)
   Genes: B3GNT3

37. HMR_8286, EC 2.4.1.69
   galacgalfuc12gal14acglcgalgluside heparan sulfate + GDP-L-fucose => GDP + H+ + type III H glycolipid  (Golgi apparatus)
   Genes: FUT2 or FUT1

38. HMR_8288, EC 2.4.1.40
   type III H glycolipid + UDP-N-acetyl-D-galactosamine => H+ + type III A glycolipid + UDP  (Golgi apparatus)
   Genes: ABO

39. HMR 8287, EC 2.4.1.-
   GDP-L-fucose + type II H glycolipid => GDP + glycolipid + H+  (Golgi apparatus)
   Genes: FUT9

40. Alpha- (1, 3)-Fucosyltransferase, EC 2.4.1.152
   GDP-L-fucose + type II H glycolipid => GDP + H+ + Ley Glycolipid  (Golgi apparatus)
   Genes: FUT9
   Evidence: PMID 10386598

41. HMR_8322, EC 2.4.1.-
   GDP-L-fucose + lactoneotetraosylceramide => GDP + H+ + lacto-N-fucopentaosyl-III-ceramide  (Golgi apparatus)
   Genes: FUT9

42. HMR_8325, EC 2.4.99.10
   CMP-N-acetylneuraminate + lactoneotetraosylceramide => CMP + H+ + sialyl-3-paragloboside  (Golgi apparatus)
   Genes: ST3GAL6

43. HMR_8326, EC 2.4.1.-
   GDP-L-fucose + sialyl-3-paragloboside => GDP + H+ + IV3NeuAc,III3Fuc-nLc4Cer  (Golgi apparatus)
   Genes: FUT9

44. HMR_8327, EC 2.4.99.-
   CMP-N-acetylneuraminate + sialyl-3-paragloboside => 3,8-LD1 + CMP + H+  (Golgi apparatus)
   Genes: ST8SIA5

Subsystem: Blood group biosynthesis